L-cysteine biosynthesis in Candidatus Manganitrophus noduliformans

Class: Amino-acid biosynthesis. Proteins placed by automatic annotation (unreviewed entries).

Sub-pathway: L-cysteine from L-serine
Step 1 of 2: serine O-acetyltransferase (EC 2.3.1.30). Genes: cysE (MNODULE_17760, A0A7X6DSI5)
  L-serine + acetyl-CoA = O-acetyl-L-serine + CoA [RHEA:24560]
